EMBL GEMs Vibrio coralliilyticus OCN014: Glycolysis / Gluconeogenesis
Organism: Vibrio coralliilyticus OCN014
21 reactions and 30 genes.
The model file names no subsystems; reactions are grouped by the subsystem or pathway that their identifiers have in BiGG, VMH, KEGG or MetaCyc, so a group may be only a fragment of its pathway.

- D-Glycerate 2-phosphate ⇌ H2O + Phosphoenolpyruvate in the cytosol. Enolase (EC 4.2.1.11), encoded by WP_038513517.1.
- ADP + H+ + Phosphoenolpyruvate → ATP + Pyruvate in the cytosol. Pyruvate kinase (EC 2.7.1.40), encoded by pyk [WP_006959264_1] or fabF [WP_006959284_1] or WP_038509559.1.
- CoA + NAD+ + Pyruvate → Acetyl-CoA + CO2 + NADH in the cytosol. Pyruvate dehydrogenase (EC 2.3.1.12), encoded by lpdA [WP_006958123_1] and WP_038509662.1 and WP_038509664.1.
- ATP + H2O + Pyruvate → AMP + 2 H+ + Phosphoenolpyruvate + Phosphate in the cytosol. Phosphoenolpyruvate synthase (EC 2.7.9.2), encoded by ppsA [WP_006960378_1].
- D-Glycerate 2-phosphate ⇌ 3-Phospho-D-glycerate in the cytosol. Phosphoglycerate mutase (EC 5.4.2.12), encoded by WP_038509337.1 or P6988_RS09595 [WP_038510914_1].
- 3-Phospho-D-glycerate + ATP ⇌ 3-Phospho-D-glyceroyl phosphate + ADP in the cytosol. Phosphoglycerate kinase (EC 2.7.2.3), encoded by WP_038509543.1.
- Glyceraldehyde 3-phosphate + NAD+ + Phosphate ⇌ 3-Phospho-D-glyceroyl phosphate + H+ + NADH in the cytosol. Glyceraldehyde-3-phosphate dehydrogenase (EC 1.2.1.59), encoded by P6988_RS18115 [WP_006960652_1] or WP_006962931.1 or WP_038514481.1.
- 3-Phospho-D-glyceroyl phosphate + H+ + NADPH → Glyceraldehyde 3-phosphate + NADP+ + Phosphate in the cytosol. Glyceraldehyde-3-phosphate dehydrogenase (NAD(P)+) (phosphorylating) (EC 1.2.1.59), encoded by WP_038514481.1.
- D-Fructose 1,6-bisphosphate ⇌ Dihydroxyacetone phosphate + Glyceraldehyde 3-phosphate in the cytosol. Fructose-bisphosphate aldolase (EC 4.1.2.13), encoded by fbaA [WP_006958234_1].
- Dihydroxyacetone phosphate ⇌ Glyceraldehyde 3-phosphate in the cytosol. Triose-phosphate isomerase (EC 5.3.1.1), encoded by WP_038509314.1.
- D-Fructose 1,6-bisphosphate + H2O → D-Fructose 6-phosphate + Phosphate in the cytosol. Fructose-bisphosphatase (EC 3.1.3.11), encoded by WP_021456083.1 or WP_038513934.1.
- ATP + D-Fructose 6-phosphate → ADP + D-Fructose 1,6-bisphosphate + H+ in the cytosol. Phosphofructokinase (EC 2.7.1.11), encoded by pfkA [WP_006957135_1].
- D-Glucose 6-phosphate ⇌ D-Fructose 6-phosphate in the cytosol. Glucose-6-phosphate isomerase (EC 5.3.1.9), encoded by WP_038509380.1.
- D-Glucose 6-phosphate + H2O → D-Glucose + Phosphate in the cytosol. Glucose-6-phosphate phosphatase (EC 3.1.3.9), encoded by WP_040122055.1.
- ATP + D-Glucose → ADP + D-Glucose 6-phosphate + H+ in the cytosol. Hexokinase (D-glucose:ATP) (EC 2.7.1.2), encoded by WP_006959262.1 or nagC [WP_006959596_1].
- Glycogen → Branching glycogen in the cytosol. 1,4-alpha-glucan branching enzyme (glycogen -> bglycogen) (EC 2.4.1.18), encoded by WP_040122078.1.
- Branching glycogen + Phosphate → D-Glucose 1-phosphate in the cytosol. Glycogen phosphorylase (EC 2.4.1.1), encoded by WP_040122079.1.
- ATP + D-Glucose 1-phosphate + H+ → ADPglucose + Diphosphate in the cytosol. Glucose-1-phosphate adenylyltransferase (EC 2.7.7.27), encoded by WP_006960969.1 or glgC [WP_038510427_1].
- ADPglucose → ADP + Glycogen + H+ in the cytosol. Glycogen synthase (ADPGlc) (EC 2.4.1.21), encoded by WP_038159125.1 or WP_038510430.1.
- Glycogen + Phosphate → D-Glucose 1-phosphate in the cytosol. Glycogen phosphorylase, encoded by WP_040122078.1 or WP_040122079.1.
- Branching glycogen → Glycogen in the cytosol. Glycogen debranching enzyme (bglycogen -> glycogen) (EC 2.4.1.18), encoded by WP_040121884.1.